Flp/Tad pili in Candidatus Fervidibacter sacchari PD1

Genome GCF_030520105.1 (Other_Bacteria); 10 of 12 orthologous groups present.

- CpaA, Flp/Tad pilus assembly peptidase CpaA/TadV (COG4960): Q2T83_RS08880 (WP_259100361.1, 183 aa)
- CpaB, Flp/Tad pilus assembly protein CpaB/RcpC (COG3745): Q2T83_RS08875 (WP_259100363.1, 364 aa), Q2T83_RS12995 (WP_259096005.1, 325 aa)
- CpaC, Flp/Tad pilus assembly secretin CpaC/RcpA (COG4964): Q2T83_RS06335 (WP_259094869.1, 712 aa), Q2T83_RS08870 (WP_259100365.1, 573 aa)
- CpaE, Flp/Tad pilus assembly ATPase CpaE/TadZ, contains N-terminal REC/TadZ_N domain (COG4963): Q2T83_RS08865 (WP_020249872.1, 409 aa), Q2T83_RS13000 (WP_018196429.1, 401 aa)
- CpaF, Flp/Tad pilus assembly ATPase CpaF/TadA (COG4962): Q2T83_RS02950 (WP_259096984.1, 488 aa), Q2T83_RS17100 (WP_259094291.1, 430 aa)
- Flp, Flp/Tad pilus pilin protein Flp (COG3847): Q2T83_RS10030 (WP_259099281.1, 52 aa), Q2T83_RS10035 (WP_259099278.1, 52 aa)
- TadB, Flp/Tad pilus assembly platform protein TadB (COG4965): Q2T83_RS02955 (WP_259096982.1, 275 aa), Q2T83_RS17105 (WP_259093825.1, 359 aa)
- TadC, Flp/Tad pilus assembly platform protein TadC (COG2064): Q2T83_RS02960 (WP_259096980.1, 324 aa), Q2T83_RS17110 (WP_259093828.1, 279 aa)
- TadD, Flp/Tad pilus assembly pilotin TadD, contains TPR repeats (COG5010): Q2T83_RS08515 (WP_259101005.1, 894 aa), Q2T83_RS13145 (WP_259096072.1, 374 aa), Q2T83_RS15290 (WP_259092519.1, 530 aa), Q2T83_RS17725 (WP_259094072.1, 740 aa)
- TadE, Flp/Tad pilus assembly protein TadE/TadG (TadG includes C-terminal von Willebrand factor A (vWFA) domain) (COG4961): Q2T83_RS15860 (WP_018196105.1, 146 aa)
Not found in this genome: RcpB (COG6008), TadF (COG6007)
